L-proline biosynthesis in Phascolarctobacterium succinatutens YIT 12067

Class: Amino-acid biosynthesis. Proteins placed by automatic annotation (unreviewed entries).

Sub-pathway: L-glutamate 5-semialdehyde from L-glutamate
Step 1 of 2: glutamate 5-kinase (EC 2.7.2.11). Genes: proB (HMPREF9443_00960, E8LDN3)
  L-glutamate + ATP = L-glutamyl 5-phosphate + ADP [RHEA:14877]
Step 2 of 2: glutamate-5-semialdehyde dehydrogenase (EC 1.2.1.41). Genes: proA (HMPREF9443_00959, E8LDN2)
  L-glutamate 5-semialdehyde + phosphate + NADP(+) = L-glutamyl 5-phosphate + NADPH + H(+) [RHEA:19541]

Sub-pathway: L-proline from L-glutamate 5-semialdehyde
Step 1 of 1: pyrroline-5-carboxylate reductase (EC 1.5.1.2). Genes: proC (HMPREF9443_00068, E8LB60)
  L-proline + NAD(+) = (S)-1-pyrroline-5-carboxylate + NADH + 2 H(+) [RHEA:14105]
  L-proline + NADP(+) = (S)-1-pyrroline-5-carboxylate + NADPH + 2 H(+) [RHEA:14109]
